Brassinosteroid biosynthesis in Vigna unguiculata

Class: Plant hormone biosynthesis. Proteins placed by automatic annotation (unreviewed entries).

Member: 3-oxo-5alpha-steroid 4-dehydrogenase (NADP(+)) (EC 1.3.1.22). Genes: DEO72_LG10g3113 (A0A4D6NIB5)
  a 3-oxo-5alpha-steroid + NADP(+) = a 3-oxo-Delta(4)-steroid + NADPH + H(+) [RHEA:54384]
